A KEGG organism pathway
Organism: Candidatus Blochmanniella pennsylvanica (Prokaryotes > Bacteria > Enterobacteria > Blochmanniella)
Genes are placed on KEGG's reference pathway by orthology. The organism may not use every step.

Reaction sequence 1
Step 1: Pyruvate + Thiamin diphosphate => 2-(alpha-Hydroxyethyl)thiamine diphosphate. Pyruvate + Thiamin diphosphate <=> 2-(alpha-Hydroxyethyl)thiamine diphosphate + CO2 (R00014, EC 1.2.4.1). Catalysed by pyruvate dehydrogenase E1 component: aceE (BPEN_158).
Step 2: 2-(alpha-Hydroxyethyl)thiamine diphosphate + Enzyme N6-(lipoyl)lysine <=> [Dihydrolipoyllysine-residue acetyltransferase] S-acetyldihydrolipoyllysine + Thiamin diphosphate (R03270, EC 1.2.4.1). Catalysed by pyruvate dehydrogenase E1 component: aceE.
Step 3: [Dihydrolipoyllysine-residue acetyltransferase] S-acetyldihydrolipoyllysine <=> Acetyl-CoA + Enzyme N6-(dihydrolipoyl)lysine. Acetyl-CoA + Enzyme N6-(dihydrolipoyl)lysine <=> CoA + [Dihydrolipoyllysine-residue acetyltransferase] S-acetyldihydrolipoyllysine (R02569, EC 2.3.1.12). Catalysed by pyruvate dehydrogenase E2 component (dihydrolipoyllysine-residue acetyltransferase): aceF (BPEN_157).
  Alternative to steps 1-3: Pyruvate => Acetyl-CoA. Pyruvate + CoA + NAD+ <=> Acetyl-CoA + CO2 + NADH + H+ (R00209, EC 1.2.1.104). Catalysed by pyruvate dehydrogenase E1 component: aceE; dihydrolipoyl dehydrogenase: lpdA (BPEN_156); pyruvate dehydrogenase E2 component (dihydrolipoyllysine-residue acetyltransferase): aceF.
Step 4: Enzyme N6-(dihydrolipoyl)lysine <=> Enzyme N6-(lipoyl)lysine. Enzyme N6-(dihydrolipoyl)lysine + NAD+ <=> Enzyme N6-(lipoyl)lysine + NADH + H+ (R07618, EC 1.8.1.4). Catalysed by dihydrolipoyl dehydrogenase: lpdA.

Further reactions
  Phosphoenolpyruvate => Pyruvate. ATP + Pyruvate <=> ADP + Phosphoenolpyruvate (R00200, EC 2.7.1.40). Catalysed by pyruvate kinase: pykA (BPEN_465).
  Acetyl-CoA => Malonyl-CoA. ATP + Acetyl-CoA + HCO3- <=> ADP + Orthophosphate + Malonyl-CoA (R00742, EC 6.4.1.2). Catalysed by acetyl-CoA carboxylase, biotin carboxylase subunit: accC (BPEN_299); acetyl-CoA carboxylase carboxyl transferase subunit alpha: accA (BPEN_295); acetyl-CoA carboxylase carboxyl transferase subunit beta: accD (BPEN_511); acetyl-CoA carboxylase biotin carboxyl carrier protein: accB (BPEN_300).
  Acetyl-CoA => alpha-Isopropylmalate. alpha-Isopropylmalate + CoA <=> Acetyl-CoA + 3-Methyl-2-oxobutanoic acid + H2O (R01213, EC 2.3.3.13). Catalysed by 2-isopropylmalate synthase: leuA (BPEN_137).
  Phosphoenolpyruvate => Pyruvate. Nucleoside triphosphate + Pyruvate <=> NDP + Phosphoenolpyruvate (R02320, EC 2.7.1.40). Catalysed by pyruvate kinase: pykA.
  (S)-Malate <=> Fumarate. (S)-Malate <=> Fumarate + H2O (R01082, EC 4.2.1.2). Catalysed by fumarate hydratase, class II: fumC (BPEN_384).
  (S)-Malate <=> Oxaloacetate. (S)-Malate + FAD <=> Oxaloacetate + FADH2 (R01257, EC 1.1.5.4). Catalysed by malate dehydrogenase (quinone): mqo (BPEN_548).
  (R)-S-Lactoylglutathione => (R)-Lactate. (R)-S-Lactoylglutathione + H2O <=> Glutathione + (R)-Lactate (R01736, EC 3.1.2.6). Catalysed by hydroxyacylglutathione hydrolase: gloB (BPEN_230), ycbL (BPEN_435).

The pathway described above: Pyruvate metabolism - Candidatus Blochmanniella pennsylvanica
KEGG pathway bpn00620
Class: Metabolism > Carbohydrate metabolism

Modules complete in this genome
  Pyruvate oxidation, pyruvate => acetyl-CoA (M00307)
